Pathway: Folate transport and metabolism - Mesoplasma coleopterae
KEGG pathway mcol04981
Organism: Mesoplasma coleopterae (Prokaryotes > Bacteria > Mycoplasmatota > Mesoplasma)
Derived from the reference map by orthology, which does not show that the pathway is active here.
Only part of this genome's gene assignments is listed here.
Class: Organismal Systems > Digestive system

## Genes
dfrA (MCOLE_v1c03970): dihydrofolate reductase [K00287; EC 1.5.1.3]
thyA (MCOLE_v1c04360): thymidylate synthase [K00560; EC 2.1.1.45]
glyA (MCOLE_v1c01200): glycine hydroxymethyltransferase [K00600; EC 2.1.2.1]
